A KEGG organism pathway
Organism: Aphis gossypii (cotton aphid) (Eukaryotes > Animals > Insects > other Insecta)
Projected from a reference pathway through KEGG orthologs, so not all of it need apply to this organism.

## Interactions and regulation (reference wiring, genes placed by orthology)
Rab5 binds Pi3K59F.
The complex of Dhc64C group (Dhc64C, 114120945 [DYNC1I], 114119853 [DYNC1LI], 114128043 [DYNC1LI]) + 114122618 [RAB7A]/114122637 [RAB7A] binds the complex of 114120708 [TUBA] group (114120708 [TUBA], 114124065 [TUBA], 114125311 [TUBA], 114127052 [TUBA], 114128678 [TUBA], 114128720 [TUBA]) + 114119676 [TUBB] group (114119676 [TUBB], 114120493 [TUBB], 114122577 [TUBB], 114122713 [TUBB], 114123013 [TUBB], 114124225 [TUBB], 114125057 [TUBB], 114131299 [TUBB]).
114120708 [TUBA] group binds 114119676 [TUBB] group.

## Genes
Syx7 (114129364): syntaxin-7 [K08488]
114121443: actin, muscle-like [K05692]
114122758: actin, muscle [K05692]
114131591: actin-42A-like [K05692]
114132557: actin-5C [K05692]
114128827: dynamin isoform X1 [K01528; EC 3.6.5.5]
126554626: dynamin-like isoform X1 [K01528; EC 3.6.5.5]
Syx18 (114120149): syntaxin-18 [K08492]
Sec22 (114123945): vesicle-trafficking protein SEC22b [K08517]
Pi3K92E (114130020): phosphatidylinositol 4,5-bisphosphate 3-kinase catalytic subunit delta isoform [K00922; EC 2.7.1.153]
114129704: phosphatidylinositol 3-kinase regulatory subunit gamma-like [K02649]
Gapvd1 (114121612): GTPase-activating protein and VPS9 domain-containing protein 1 isoform X2 [K27566]
Rabex-5 (114120409): rab5 GDP/GTP exchange factor [K20131]
Rab5 (114128959): ras-related protein Rab-5C [K07888]
Pi3K59F (114123453): phosphatidylinositol 3-kinase catalytic subunit type 3 [K00914; EC 2.7.1.137]
Hrs (114127336): hepatocyte growth factor-regulated tyrosine kinase substrate [K12182]
114119053: V-type proton ATPase catalytic subunit A [K02145; EC 7.1.2.2]
Vha55 (114123763): V-type proton ATPase subunit B [K02147]
Vha44 (114127331): V-type proton ATPase subunit C [K02148]
114131911: V-type proton ATPase subunit D [K02149]
114129894: V-type proton ATPase subunit E-like [K02150]
Vha26 (114132513): V-type proton ATPase subunit E [K02150]
Vha14-1 (114128354): V-type proton ATPase subunit F [K02151]
Vha13 (114131417): V-type proton ATPase subunit G [K02152]
114120284: V-type proton ATPase subunit e 2-like [K02153]
114120885: V-type proton ATPase 116 kDa subunit a 1 isoform X1 [K02154]
114126754: V-type proton ATPase 116 kDa subunit a 1 [K02154]
Vha100-1 (114132924): V-type proton ATPase 116 kDa subunit a 1 isoform X1 [K02154]
VhaAC39-1 (114122460): V-type proton ATPase subunit d [K02146]
114119339: V-type proton ATPase subunit H [K02144]
126551476: V-type proton ATPase subunit H-like [K02144]
Vha16-1 (114130133): V-type proton ATPase 16 kDa proteolipid subunit c [K02155]
VhaPPA1-1 (114127069): V-type proton ATPase 21 kDa proteolipid subunit c'' [K03661]
114131176: V-type proton ATPase subunit S1-like [K03662]
Mon1 (114121863): protein SAND [K20195]
Ccz1 (114120794): vacuolar fusion protein CCZ1 homolog [K27045]
114122618: ras-related protein Rab-7a-like [K07897; EC 3.6.5.2]
114122637: uncharacterized protein LOC114122637 [K07897; EC 3.6.5.2]
Dhc64C (114124200): dynein heavy chain, cytoplasmic isoform X1 [K10413]
114120945: cytoplasmic dynein 1 intermediate chain-like isoform X7 [K10415]
114119853: cytoplasmic dynein 1 light intermediate chain 2-like [K10416]
114128043: cytoplasmic dynein 1 light intermediate chain 2-like [K10416]
114126853: cytoplasmic dynein 2 light intermediate chain 1 isoform X1 [K10417]
114131570: dynein light chain 1, cytoplasmic [K10418]
114122949: dynein light chain roadblock-type 2-like [K10419]
114132959: dynein light chain roadblock-type 2-like [K10419]
114132960: dynein light chain roadblock-type 2-like [K10419]
114126880: dynein light chain Tctex-type 1-like [K10420]
114127178: dynein light chain Tctex-type 1-like [K10420]
DCTN1-p150 (114125651): dynactin subunit 1 isoform X1 [K04648]
DCTN2-p50 (114126516): dynactin subunit 2 [K10424]
114127542: dynactin subunit 2-like [K10424]
DCTN4-p62 (114122553): dynactin subunit 4 [K10426]
DCTN5-p25 (114126810): dynactin subunit 5 [K10427]
DCTN6-p27 (114122456): dynactin subunit 6 [K10428]
Arp1 (114131168): beta-centractin [K16575]
Arp10 (114132057): actin-related protein 10 [K16576]
114120708: tubulin alpha-1 chain [K07374]
114124065: tubulin alpha-2 chain-like [K07374]
114125311: tubulin alpha-4 chain-like [K07374]
114127052: tubulin alpha-1 chain-like isoform X1 [K07374]
114128678: tubulin alpha-1C chain [K07374]
114128720: tubulin alpha chain, testis-specific-like isoform X1 [K07374]
114119676: tubulin beta chain-like [K07375]
114120493: tubulin beta-1 chain [K07375]
114122577: tubulin beta chain-like [K07375]
114122713: tubulin beta chain-like [K07375]
114123013: tubulin beta-1 chain-like [K07375]
114124225: tubulin beta chain-like isoform X1 [K07375]
114125057: tubulin beta chain-like [K07375]
114131299: tubulin beta chain-like [K07375]
Vps39 (114119401): vam6/Vps39-like protein isoform X1 [K20183]
Vps11 (114128576): vacuolar protein sorting-associated protein 11 homolog [K20179]
lt (114119072): vacuolar protein sorting-associated protein 41 homolog [K20184]
Vps16A (114127408): vacuolar protein sorting-associated protein 16 homolog [K20180]
dor (114119613): vacuolar protein sorting-associated protein 18 homolog [K20181]
car (114126012): vacuolar protein sorting-associated protein 33A [K20182]
fab1 (114125761): putative 1-phosphatidylinositol 3-phosphate 5-kinase isoform X1 [K00921; EC 2.7.1.150]
Nos (114128082): LOW QUALITY PROTEIN: nitric oxide synthase, salivary gland [K13240; EC 1.14.13.39]
114120322: procathepsin L-like [K01365; EC 3.4.22.15]
114124983: procathepsin L [K01365; EC 3.4.22.15]
114118922: cathepsin B-like cysteine proteinase 4 [K01363; EC 3.4.22.1]
114121295: cathepsin B [K01363; EC 3.4.22.1]
114121837: uncharacterized protein LOC114121837 [K01363; EC 3.4.22.1]
114122234: cathepsin B-like cysteine proteinase 3 [K01363; EC 3.4.22.1]
114124769: cathepsin B-like [K01363; EC 3.4.22.1]
114126896: cathepsin B-like [K01363; EC 3.4.22.1]
114126988: cathepsin B [K01363; EC 3.4.22.1]
114127871: cathepsin B-like [K01363; EC 3.4.22.1]
114127875: cathepsin B-like isoform X1 [K01363; EC 3.4.22.1]
114129224: cathepsin B-like cysteine proteinase 3 [K01363; EC 3.4.22.1]
114129225: cathepsin B-like [K01363; EC 3.4.22.1]
114129229: cathepsin B-like [K01363; EC 3.4.22.1]
114129231: cathepsin B-like cysteine proteinase 5 [K01363; EC 3.4.22.1]
114130415: cathepsin B-like cysteine proteinase 3 [K01363; EC 3.4.22.1]
114130418: cathepsin B-like [K01363; EC 3.4.22.1]
114131799: cathepsin B-like cysteine proteinase 5 [K01363; EC 3.4.22.1]
126550501: cathepsin B-like [K01363; EC 3.4.22.1]
126552932: cathepsin B-like [K01363; EC 3.4.22.1]
126552933: cathepsin B-like [K01363; EC 3.4.22.1]
114127628: lysosomal aspartic protease-like isoform X1 [K01379; EC 3.4.23.5]
114128319: lysosomal aspartic protease [K01379; EC 3.4.23.5]
Sec61alpha (114123616): protein transport protein Sec61 subunit alpha [K10956]
Sec61beta (114125027): protein transport protein Sec61 subunit beta isoform X2 [K09481]
114131152: protein transport protein Sec61 subunit gamma [K07342]
114127984: calreticulin [K08057]
114122965: calnexin-like [K08054]
mys (114124922): integrin beta-PS [K05719]
Tsp (114131812): cartilage oligomeric matrix protein [K04659]
114119791: protein croquemort-like isoform X1 [K13885]
114124524: scavenger receptor class B member 1-like isoform X2 [K13885]
dsb (114126713): scavenger receptor class B member 1 [K13885]
114127890: scavenger receptor class B member 1-like isoform X1 [K13885]
114128915: scavenger receptor class B member 1 isoform X4 [K13885]
114129494: scavenger receptor class B member 1-like [K13885]
114131055: lysosome membrane protein 2-like [K13885]
114132782: scavenger receptor class B member 1-like [K13885]
126555608: scavenger receptor class B member 1-like [K13885]
114119852: ras-related protein Rac1 [K04392]
Mtl (114121823): ras-related C3 botulinum toxin substrate 1 [K04392]
114128170: ras-like GTP-binding protein RhoL [K04392]
Rubicon (114131720): run domain Beclin-1-interacting and cysteine-rich domain-containing protein [K19330]
Atg6 (114129018): beclin-1-like protein [K08334]
Uvrag (114132798): UV radiation resistance-associated protein [K21249]
Vps15 (114130478): phosphoinositide 3-kinase regulatory subunit 4 isoform X1 [K08333; EC 2.7.11.1]
114133115: gamma-aminobutyric acid receptor-associated protein [K08341]
114121015: cysteine protease ATG4B-like isoform X1 [K08342; EC 3.4.22.-]
Atg5 (114121515): autophagy protein 5 [K08339]
Atg12 (114129033): ubiquitin-like protein ATG12 [K08336]
Atg16 (114125220): autophagy-related protein 16-1 isoform X1 [K17890]
Atg7 (114127683): ubiquitin-like modifier-activating enzyme ATG7 isoform X1 [K08337]
114119647: ubiquitin-like-conjugating enzyme ATG3 [K08343]
114131721: ubiquitin-like-conjugating enzyme ATG3 [K08343]
114118912: neuronal synaptobrevin-like [K13504]
114133146: synaptobrevin-1-like [K13504]
Vamp7 (114125065): vesicle-associated membrane protein 7 [K08515]
114121620: CD63 antigen-like [K06497]
114121698: CD63 antigen-like [K06497]
114122954: CD63 antigen-like [K06497]
114123793: tetraspanin-9-like [K06497]
114119352: aminopeptidase N-like isoform X1 [K11140; EC 3.4.11.2]
114122235: aminopeptidase N-like [K11140; EC 3.4.11.2]
114130766: aminopeptidase N-like isoform X2 [K11140; EC 3.4.11.2]
114130811: glutamyl aminopeptidase-like [K11140; EC 3.4.11.2]
114132074: aminopeptidase N [K11140; EC 3.4.11.2]
126550708: thyrotropin-releasing hormone-degrading ectoenzyme-like [K11140; EC 3.4.11.2]
114123113: membrane-bound alkaline phosphatase-like [K01077; EC 3.1.3.1]
114123114: LOW QUALITY PROTEIN: alkaline phosphatase-like [K01077; EC 3.1.3.1]
114123115: membrane-bound alkaline phosphatase-like [K01077; EC 3.1.3.1]
114123116: alkaline phosphatase-like isoform X1 [K01077; EC 3.1.3.1]
114124903: alkaline phosphatase-like [K01077; EC 3.1.3.1]
114132612: membrane-bound alkaline phosphatase-like [K01077; EC 3.1.3.1]
114132717: alkaline phosphatase-like [K01077; EC 3.1.3.1]

Name of this pathway: Phagosome - Aphis gossypii (cotton aphid)
KEGG pathway ags04145
Class: Cellular Processes > Transport and catabolism

Phagocytosis is the process of taking in relatively large particles by a cell, and is a central mechanism in the tissue remodeling, inflammation, and defense against infectious agents. A phagosome is formed when the specific receptors on the phagocyte surface recognize ligands on the particle surface. After formation, nascent phagosomes progressively acquire digestive characteristics. This maturation of phagosomes involves regulated interaction with the other membrane organelles, including recycling endosomes, late endosomes and lysosomes. The fusion of phagosomes and lysosomes releases toxic products that kill most bacteria and degrade them into fragments. However, some bacteria have strategies to escape the bactericidal mechanisms associated with phagocytosis and survive within host phagocytes.
